L-serine biosynthesis I in Pylaiella littoralis
Subsystem of phaeogem Pylaiella littoralis, a genome-scale metabolic model of Pylaiella littoralis. It holds 3 reactions and 6 genes.

1. 3-Phospho-D-glycerate:NAD+ 2-oxidoreductase
   3-phospho-D-glycerate + NAD+ ⇌ H+ + 3-phosphooxypyruvate + NADH  (cytosol)
   Genes: (P_littoralis_Contig432_40_1) or (P_littoralis_Contig133_111_1) or (P_littoralis_Contig82_116_9)

2. 3-Phosphoserine:2-oxoglutarate aminotransferase
   O-phospho-L-serine + 2-oxoglutarate ⇌ L-glutamate + 3-phosphooxypyruvate  (cytosol)
   Genes: (P_littoralis_Contig432_40_1) or (P_littoralis_Contig595_2_1)

3. L-O-Phosphoserine phosphohydrolase
   O-phospho-L-serine + H2O → L-serine + phosphate  (cytosol)
   Genes: (P_littoralis_Contig595_2_1) or (P_littoralis_Contig483_46_1) or (P_littoralis_Contig980_2_1)